A KEGG organism pathway
Organism: Pseudoalteromonas rubra (Prokaryotes > Bacteria > other Gammaproteobacteria > Pseudoalteromonas)
Derived from the reference map by orthology, which does not show that the pathway is active here.

Genes
- AT705_01970: peptidase M4 [K08604; EC 3.4.24.25]
- AT705_21455: peptidase [K08604; EC 3.4.24.25]
- AT705_23865: hypothetical protein [K08604; EC 3.4.24.25]
- AT705_23895: hypothetical protein [K08604; EC 3.4.24.25]
- AT705_24095: hypothetical protein [K08604; EC 3.4.24.25]

This pathway is Vibrio cholerae infection - Pseudoalteromonas rubra.
KEGG pathway prr05110
Class: Human Diseases > Infectious disease: bacterial

Cholera toxin (CTX) is one of the main virulence factors of Vibrio cholerae. Once secreted, CTX B-chain (CTXB) binds to ganglioside GM1 on the surface of the host's cells. After binding takes place, the entire CTX complex is carried from plasma membrane (PM) to endoplasmic reticulum (ER). In the ER, the A-chain (CTXA) is recognized by protein disulfide isomerase (PDI), unfolded, and delivered to the membrane where the membrane-associated ER-oxidase, Ero1, oxidizes PDI to release the CTXA into the protein-conducting channel, Sec61. CTXA is then retro-translocated to the cytosol and induces water and electrolyte secretion by increasing cAMP levels via adenylate cyclase (AC) to exert toxicity. Other than CTX, Vibrio cholerae generates several toxins that are perilous to eukaryotic cells. Zonula occludens toxin (ZOT) causes tight junction disruption through protein kinase C-dependent actin polymerization. RTX toxin (RtxA) causes actin depolymerization by covalently cross-linking actin monomers into dimers, trimers, and higher multimers. Vibrio cholerae cytolysin (VCC) is an important pore-forming toxin. The assembly of VCC anion channels in cells cause vacuolization and lysis.
